superpathway of L-phenylalanine and L-tyrosine biosynthesis

Organism: Coccomyxa subellipsoidea C-169
Source: CsubellipsoideaCyc 1.0 (computationally predicted pathway/genome database)

Steps:
[L-phenylalanine biosynthesis II]
1. chorismate => prephenate (EC 5.4.99.5; CHORISMATEMUT-RXN)
   enzyme: chorismate mutase, encoded by 23610; evidence: computational
2. prephenate + L-glutamate <=> L-arogenate + 2-oxoglutarate (EC 2.6.1.79; PREPHENATE-TRANSAMINE-RXN)
   enzyme: prephenate aminotransferase, encoded by 66020; evidence: computational
3. H+ + L-arogenate => CO2 + H2O + L-phenylalanine (EC 4.2.1.91; CARBOXYCYCLOHEXADIENYL-DEHYDRATASE-RXN)
   enzyme: arogenate dehydratase, encoded by 12515; evidence: computational
[L-tyrosine biosynthesis II]
4. L-arogenate + NADP+ => L-tyrosine + CO2 + NADPH (EC 1.3.1.78; RXN-5682)
   no enzyme is linked to this step in the database
   follows step 2

Genes (3): 23610, 66020, 12515

Identifier: PWY-3481
Pathway class: Amino Acid Biosynthesis
Sub-pathways: L-phenylalanine biosynthesis II; L-tyrosine biosynthesis II
Evidence: curator inference

Summary:
Supporting evidence for this pathway in Coccomyxa subellipsoidea C-169: This pathway is on the list of Ubiquitous Plant Pathways, which includes pathways that are thought to be present in all or most land plants. 

Summary from MetaCyc:

The three aromatic amino acids tryptophan, tyrosine, and phenylalanine are all derived from a common precursor chorismate. In tyrosine and phenylalanine biosynthesis, chorismate is first converted to an intermediate prephenate. There are two possible routes to synthesize phenylalanine or tyrosine from the intermediate prephenate: 1) via arogenate by the activity of prephenate aminotransferase, illustrated here, or 2) via phenylpyruvate by the activity of prephenate dehydratase for phenylalanine synthesis, or via hydroxyphenylpyruvate by the activity of prephenate dehydrogenase for tyrosine synthesis. The latter route has been confirmed in many microorganisms including E.coli and yeast. In fact, the two alternative routes have been reported co-exist in microorganisms. However, compiling evidence suggests that many plants may only employ the arogenate route for phenylalanine and tyrosine synthesis. There is so far no sound evidence support the other route in plants.
